# Two-component system - Defluviicoccus sp. SSA4
KEGG pathway dex02020
Organism: Defluviicoccus sp. SSA4 (Prokaryotes > Bacteria > Alphaproteobacteria > Defluviicoccus)
Projected from a reference pathway through KEGG orthologs, so not all of it need apply to this organism.
Class: Environmental Information Processing > Signal transduction

## Interactions and regulation (reference wiring, genes placed by orthology)
  Orthophosphate is linked to HWD60_09015 [phoR] (relation type not given).
  HWD60_09015 [phoR] activates phoB/HWD60_08550 [phoB] and HWD60_17435 [phoB1] by phosphorylation.
  Potassium cation is linked to HWD60_16850 [envZ] (relation type not given).
  HWD60_16850 [envZ] activates HWD60_16855 [ompR] by phosphorylation.
  Potassium cation activates HWD60_11955 [kdpD].
  HWD60_11955 [kdpD] activates HWD60_02275 [kdpE] by phosphorylation.
  HWD60_02275 [kdpE] induces expression of kdpA, kdpB and kdpC.
  HWD60_04490 [glnD] activates HWD60_17125 [glnB].
  HWD60_17125 [glnB] activates HWD60_10725 [glnL].
  Nitrogen is linked to HWD60_10725 [glnL] (relation type not given).
  HWD60_10710 [ntrX] induces expression of nifA.
  HWD60_06195 [chvG] activates HWD60_06200 [chvI] by phosphorylation.
  flhB activates HWD60_09990 [chpT] by phosphorylation.
  HWD60_09990 [chpT] activates HWD60_09980 [ctrA] by phosphorylation.

## Genes
  HWD60_09015: PAS domain-containing sensor histidine kinase [K07636; EC 2.7.13.3]
  HWD60_08550: winged helix-turn-helix transcriptional regulator [K07657]
  phoB (HWD60_08990): phosphate regulon transcriptional regulator PhoB [K07657]
  HWD60_17435: response regulator [K07658]
  HWD60_09010: substrate-binding domain-containing protein [K02040]
  pstS (HWD60_12100): phosphate ABC transporter substrate-binding protein PstS [K02040]
  pstS (HWD60_12120): phosphate ABC transporter substrate-binding protein PstS [K02040]
  HWD60_05600: phosphatase PAP2 family protein [K09474; EC 3.1.3.2]
  HWD60_16850: HAMP domain-containing protein [K07638; EC 2.7.13.3]
  HWD60_16855: response regulator [K07659]
  HWD60_09145: Do family serine endopeptidase [K04771; EC 3.4.21.107]
  HWD60_13390: DegQ family serine endoprotease [K04771; EC 3.4.21.107]
  HWD60_15000: TolC family protein [K07796]
  HWD60_15005: CusA/CzcA family heavy metal efflux RND transporter [K07787]
  HWD60_09895: flagellin [K02406]
  HWD60_09940: MotA/TolQ/ExbB proton channel family protein [K02556]
  motA (HWD60_12355): flagellar motor stator protein MotA [K02556]
  HWD60_11955: sensor histidine kinase KdpD [K07646; EC 2.7.13.3]
  HWD60_02275: response regulator transcription factor [K07667]
  kdpA (HWD60_02230): potassium-transporting ATPase subunit KdpA [K01546]
  kdpB (HWD60_02235): potassium-transporting ATPase subunit KdpB [K01547; EC 7.2.2.6]
  kdpC (HWD60_02240): potassium-transporting ATPase subunit KdpC [K01548]
  HWD60_08455: COX15/CtaA family protein [K02259; EC 1.17.99.9]
  HWD60_06195: stimulus-sensing domain-containing protein [K14980; EC 2.7.13.3]
  HWD60_06200: response regulator transcription factor [K14981]
  ddpX (HWD60_04520): D-alanyl-D-alanine dipeptidase [K08641; EC 3.4.13.22]
  HWD60_12870: CoA ester lyase [K01644; EC 4.1.3.34]
  HWD60_12620: fumarate reductase subunit C [K00246]
  HWD60_12625: fumarate reductase subunit D [K00247]
  HWD60_04340: Flp family type IVb pilin [K02651]
  HWD60_14375: Flp family type IVb pilin [K02651]
  cpaB (HWD60_14365): Flp pilus assembly protein CpaB [K02279]
  HWD60_14360: type II and III secretion system protein family protein [K02280]
  HWD60_14345: P-loop NTPase [K02282]
  HWD60_14335: CpaF family protein [K02283; EC 7.4.2.8]
  HWD60_14330: type II secretion system F family protein [K12511]
  HWD60_04490: [protein-PII] uridylyltransferase [K00990; EC 2.7.7.59]
  HWD60_17125: P-II family nitrogen regulator [K04751]
  HWD60_10725: PAS domain-containing protein [K07708; EC 2.7.13.3]
  HWD60_07805: glutamine synthetase [K01915; EC 6.3.1.2]
  glnA (HWD60_17130): type I glutamate--ammonia ligase [K01915; EC 6.3.1.2]
  HWD60_10710: sigma-54-dependent Fis family transcriptional regulator [K13599]
  nifA (HWD60_11305): nif-specific transcriptional activator NifA [K02584]
  HWD60_06795: hypothetical protein [K00626; EC 2.3.1.9]
  HWD60_10060: acetyl-CoA C-acyltransferase [K00626; EC 2.3.1.9]
  rpoN (HWD60_15855): RNA polymerase factor sigma-54 [K03092]
  HWD60_18100: hydrogenase small subunit [K06282; EC 1.12.99.6]
  HWD60_18115: nickel-dependent hydrogenase large subunit [K06281; EC 1.12.99.6]
  HWD60_04820: PAS domain-containing protein [K13924; EC 2.1.1.80, 3.1.1.61]
  flhB (HWD60_04940): flagellar biosynthesis protein FlhB [K13587; EC 2.7.13.3]
  HWD60_09990: hypothetical protein [K13588]
  HWD60_09980: response regulator transcription factor [K13584]
  HWD60_11990: C4-dicarboxylate ABC transporter [K11688]
  HWD60_12270: TRAP transporter substrate-binding protein [K11688]
  HWD60_16600: DctP family TRAP transporter solute-binding subunit [K11688]
  HWD60_19930: TRAP transporter substrate-binding protein [K11688]
  HWD60_19940: DctP family TRAP transporter solute-binding subunit [K11688]
  HWD60_12260: TRAP transporter small permease subunit [K11689]
  HWD60_12265: TRAP transporter large permease subunit [K11690]
  HWD60_19935: TRAP transporter large permease subunit [K21393]
  HWD60_09945: sigma-54-dependent Fis family transcriptional regulator [K10943]
  HWD60_01545: Crp/Fnr family transcriptional regulator [K10914]
  HWD60_05055: Crp/Fnr family transcriptional regulator [K10914]
  glsA (HWD60_17705): glutaminase A [K01425; EC 3.5.1.2]
  petA (HWD60_16480): ubiquinol-cytochrome c reductase iron-sulfur subunit [K00411; EC 7.1.1.8]
  HWD60_16475: cytochrome b N-terminal domain-containing protein [K00410]
  HWD60_10865: cytochrome c family protein [K08738]
  HWD60_11995: c-type cytochrome [K08738]
  HWD60_12000: c-type cytochrome [K08738]
  ccoN (HWD60_13625): cytochrome-c oxidase, cbb3-type subunit I [K00404; EC 7.1.1.9]
  ccoO (HWD60_13630): cytochrome-c oxidase, cbb3-type subunit II [K00405]
  HWD60_13635: cbb3-type cytochrome c oxidase subunit 3 [K00407]
  ccoP (HWD60_13640): cytochrome-c oxidase, cbb3-type subunit III [K00406]
  cydB (HWD60_04255): cytochrome d ubiquinol oxidase subunit II [K00425; EC 7.1.1.7]
  HWD60_03545: TolC family protein [K12340]
  HWD60_15470: TolC family outer membrane protein [K12340]
  HWD60_03425: polysaccharide biosynthesis/export family protein [K01991]
  wecB (HWD60_13955): UDP-N-acetylglucosamine 2-epimerase (non-hydrolyzing) [K01791; EC 5.1.3.14]
  HWD60_09465: glycoside hydrolase family 5 protein [K01179; EC 3.2.1.4]
  HWD60_13715: glycoside hydrolase family 5 protein [K01179; EC 3.2.1.4]
